Organism: Quercus lobata
Source: MapMan bin assignment (PLAZA 5.0)

Genes assigned to this bin (1):
- EMB1144 (chorismate synthase, putative / 5-enolpyruvylshikimate-3-phosphate phospholyase)

MapMan bin: Amino acid metabolism > biosynthesis > shikimate family > shikimate pathway > chorismate synthase
Identifier: 4.1.5.1.6
Parent bin: Amino acid metabolism > biosynthesis > shikimate family > shikimate pathway
